EMBL GEMs Acidocella aminolytica 101 DSM 11237: Transport, Outer Membrane Porin
Organism: Acidocella aminolytica 101 DSM 11237
86 reactions and 6 genes.
The model file names no subsystems; reactions are grouped by the subsystem or pathway that their identifiers have in BiGG, VMH, KEGG or MetaCyc, so a group may be only a fragment of its pathway.

reaction | equation | compartment | EC | gene rule | PMID
D Glycerate 2 phosphate transport via diffusion extracellular to periplasm | D-Glycerate 2-phosphate [extracellular space] <=> D-Glycerate 2-phosphate [periplasm] | several | - | WP_048877616.1 | -
3 hydroxyphenylacetic acid transport via diffusion extracellular to periplasm | 3 Hydroxyphenylacetic acid [extracellular space] <=> 3 Hydroxyphenylacetic acid [periplasm] | several | - | WP_048877526.1 or WP_048877616.1 | -
3 Phospho D glycerate transport via diffusion extracellular to periplasm | 3-Phospho-D-glycerate [extracellular space] <=> 3-Phospho-D-glycerate [periplasm] | several | - | WP_048877616.1 | -
Acetoacetate transport via diffusion (extracellular to periplasm) | Acetoacetate [extracellular space] <=> Acetoacetate [periplasm] | several | - | - | -
Cisaconitat transport via diffusion extracellular to periplasm | Cis-Aconitate [extracellular space] <=> Cis-Aconitate [periplasm] | several | - | WP_048877616.1 | -
Acetate transport via diffusion (extracellular to periplasm) | Acetate [extracellular space] <=> Acetate [periplasm] | several | - | WP_048878476.1 or WP_073211349.1 | -
Arsenite transport via diffusion (extracellular to periplasm) | Arsenite [extracellular space] <=> Arsenite [periplasm] | several | - | - | -
Butanesulfonate transport via diffusion (extracellular to periplasm) | Butanesulfonate [extracellular space] <=> Butanesulfonate [periplasm] | several | - | WP_048878476.1 or WP_073211349.1 | -
Butyrate transport via diffusion (extracellular to periplasm) | Butyrate (n-C4:0) [extracellular space] <=> Butyrate (n-C4:0) [periplasm] | several | - | WP_048878476.1 or WP_073211349.1 | -
Calcium (Ca+2) transport via diffusion (extracellular to periplasm) | Calcium [extracellular space] <=> Calcium [periplasm] | several | 3.6.3.8 | WP_048878476.1 or WP_073211349.1 | -
Cadmium (Cd+2) transport via diffusion (extracellular to periplasm) | Cadmium [extracellular space] <=> Cadmium [periplasm] | several | - | WP_048878476.1 or WP_073211349.1 | -
Citrate transport via diffusion (extracellular to periplasm) | Citrate [extracellular space] <=> Citrate [periplasm] | several | - | - | -
Cellobiose transport transport via diffusion extracellular to periplasm | Cellobiose [extracellular space] <=> Cellobiose [periplasm] | several | - | WP_048877526.1 or WP_048877616.1 | -
Cellobiose transport via permease | Cellobiose [periplasm] => Cellobiose [cytosol] | several | - | - | -
Chloride (Cl-1) transport via diffusion (extracellular to periplasm) | Chloride [extracellular space] <=> Chloride [periplasm] | several | - | WP_048878476.1 or WP_073211349.1 | -
CO2 transport via diffusion (extracellular to periplasm) | CO2 [extracellular space] <=> CO2 [periplasm] | several | - | WP_048878476.1 or WP_073211349.1 | -
Cobalt (Co+2) transport via diffusion (extracellular to periplasm) | Co2+ [extracellular space] <=> Co2+ [periplasm] | several | - | WP_048878476.1 or WP_073211349.1 | -
Copper (Cu+2) transport via diffusion (extracellular to periplasm) | Cu2+ [extracellular space] <=> Cu2+ [periplasm] | several | - | WP_048878476.1 or WP_073211349.1 | -
Copper (Cu+1) transport via diffusion (extracellular to periplasm) | Cu+ [extracellular space] <=> Cu+ [periplasm] | several | - | WP_048878476.1 or WP_073211349.1 | -
1,5-Diaminopentane transport via diffusion (extracellular to periplasm) | 1,5-Diaminopentane [extracellular space] <=> 1,5-Diaminopentane [periplasm] | several | - | - | -
D-arabinose transport via diffusion (extracellular to periplasm) | D Arabinose [extracellular space] <=> D Arabinose [periplasm] | several | - | WP_048877526.1 or WP_048877616.1 | -
Decanoate transport via diffusion (extracellular to periplasm) | Decanoate (n-C10:0) [extracellular space] <=> Decanoate (n-C10:0) [periplasm] | several | - | - | -
Deoxyribose transport via diffusion extracellular to periplasm | Deoxyribose [extracellular space] <=> Deoxyribose [periplasm] | several | - | WP_048877616.1 | -
Ethanol transport via diffusion (extracellular to periplasm) | Ethanol [extracellular space] <=> Ethanol [periplasm] | several | - | WP_048878476.1 or WP_073211349.1 | -
Iron (II) transport via diffusion (extracellular to periplasm) | Fe2+ [extracellular space] <=> Fe2+ [periplasm] | several | - | WP_048878476.1 or WP_073211349.1 | -
Iron (III) transport via diffusion (extracellular to periplasm) | Fe3+ [extracellular space] <=> Fe3+ [periplasm] | several | - | WP_048878476.1 or WP_073211349.1 | -
Formamide transport via diffusion extracellular to periplasm | Formamide [extracellular space] <=> Formamide [periplasm] | several | - | WP_048877616.1 | -
D-fructose transport via diffusion (extracellular to periplasm) | D-Fructose [extracellular space] <=> D-Fructose [periplasm] | several | - | - | -
Glycero-3-phosphocholine transport via diffusion (extracellular to periplasm) | Sn-Glycero-3-phosphocholine [extracellular space] <=> Sn-Glycero-3-phosphocholine [periplasm] | several | - | - | -
Glycerophoglycerol transport via diffusion (extracellular to periplasm) | Glycerophosphoglycerol [extracellular space] <=> Glycerophosphoglycerol [periplasm] | several | - | - | -
Glycero-3-phospho-1-inositol transport via diffusion (extracellular to periplasm) | Sn-Glycero-3-phospho-1-inositol [extracellular space] <=> Sn-Glycero-3-phospho-1-inositol [periplasm] | several | - | - | -
Glycerophosphserine transport via diffusion (extracellular to periplasm) | Glycerophosphoserine [extracellular space] <=> Glycerophosphoserine [periplasm] | several | - | - | -
Beta D-galactose transport via diffusion (extracellular to periplasm) | Beta D-Galactose [extracellular space] <=> Beta D-Galactose [periplasm] | several | - | - | -
D-galactonate transport via diffusion (extracellular to periplasm) | D-Galactonate [extracellular space] <=> D-Galactonate [periplasm] | several | - | - | -
D-galactarte transport via diffusion (extracellular to periplasm) | D-Galactarate [extracellular space] <=> D-Galactarate [periplasm] | several | - | - | -
D-galacturonate transport via diffusion (extracellular to periplasm) | D-Galacturonate [extracellular space] <=> D-Galacturonate [periplasm] | several | - | WP_048878476.1 or WP_073211349.1 | -
D-glucarate transport via diffusion (extracellular to periplasm) | D-Glucarate [extracellular space] <=> D-Glucarate [periplasm] | several | - | - | -
Glucose transport via diffusion (extracellular to periplasm) | D-Glucose [extracellular space] <=> D-Glucose [periplasm] | several | - | - | -
D-glucuronat transport via diffusion (extracellular to periplasm) | D-Glucuronate [extracellular space] <=> D-Glucuronate [periplasm] | several | - | WP_048878476.1 or WP_073211349.1 | -
L-glutamate transport via diffusion (extracellular to periplasm) | L-Glutamate [extracellular space] <=> L-Glutamate [periplasm] | several | - | - | -
Glycerol-2-phosphate transport via diffusion (extracellular to periplasm) | Glycerol 2-phosphate [extracellular space] <=> Glycerol 2-phosphate [periplasm] | several | - | - | -
D-glycerate transport via diffusion (extracellular to periplasm) | (R)-Glycerate [extracellular space] <=> (R)-Glycerate [periplasm] | several | - | - | -
Glycerol transport via diffusion (extracellular to periplasm) | Glycerol [extracellular space] <=> Glycerol [periplasm] | several | - | WP_048878476.1 or WP_073211349.1 | -
Glutathione transport via diffusion (extracellular to periplasm) | Reduced glutathione [extracellular space] <=> Reduced glutathione [periplasm] | several | - | - | -
H2O transport via diffusion (extracellular to periplasm) | H2O [extracellular space] <=> H2O [periplasm] | several | - | WP_048878476.1 or WP_048880192.1 or WP_073211349.1 or WP_082075773.1 (can also be spontaneous) | -
H2s transport via diffusion (extracellular to periplasm) | Hydrogen sulfide [extracellular space] <=> Hydrogen sulfide [periplasm] | several | - | - | -
Hydrogen transport via diffusion (extracellular to periplasm) | H2 [extracellular space] <=> H2 [periplasm] | several | - | WP_048878476.1 or WP_073211349.1 | -
Proton transport via diffusion (extracellular to periplasm) | H+ [extracellular space] <=> H+ [periplasm] | several | - | WP_048878476.1 or WP_073211349.1 | -
Hypoxanthine transport via diffusion (extracellular to periplasm) | Hypoxanthine [extracellular space] <=> Hypoxanthine [periplasm] | several | - | WP_048878476.1 or WP_073211349.1 | -
Citrate transport via diffusion extracellular to periplasm | Isocitrate [extracellular space] <=> Isocitrate [periplasm] | several | - | WP_048877616.1 | -
L-isoleucine transport via diffusion (extracellular to periplasm) | L-Isoleucine [extracellular space] <=> L-Isoleucine [periplasm] | several | - | WP_048878476.1 or WP_073211349.1 | -
Potassium transport via diffusion (extracellular to periplasm) | Potassium [extracellular space] <=> Potassium [periplasm] | several | - | WP_048878476.1 or WP_073211349.1 | -
L-leucine transport via diffusion (extracellular to periplasm) | L-Leucine [extracellular space] <=> L-Leucine [periplasm] | several | - | WP_048878476.1 or WP_073211349.1 | -
L-lysine transport via diffusion (extracellular to periplasm) | L-Lysine [extracellular space] <=> L-Lysine [periplasm] | several | - | WP_048878476.1 or WP_073211349.1 | -
Melibiose transport via diffusion (extracellular to periplasm) | Melibiose [extracellular space] <=> Melibiose [periplasm] | several | - | - | -
Methanol transport via diffusion (extracellular to periplasm) | Methanol [extracellular space] <=> Methanol [periplasm] | several | - | WP_048878476.1 or WP_073211349.1 | -
Magnesium (Mg+2) transport via diffusion (extracellular to periplasm) | Magnesium [extracellular space] <=> Magnesium [periplasm] | several | - | WP_048878476.1 or WP_073211349.1 | -
Manganese (Mn+2) transport via diffusion (extracellular to periplasm) | Mn2+ [extracellular space] <=> Mn2+ [periplasm] | several | - | WP_048878476.1 or WP_073211349.1 | -
Molybdate transport via diffusion (extracellular to periplasm) | Molybdate [extracellular space] <=> Molybdate [periplasm] | several | - | WP_048878476.1 or WP_073211349.1 | -
Methanesulfonate transport via diffusion (extracellular to periplasm) | Methanesulfonate [extracellular space] <=> Methanesulfonate [periplasm] | several | - | WP_048878476.1 or WP_073211349.1 | -
Nitrious oxide transport via diffusion (extracellular to periplasm) | Nitrous oxide [extracellular space] <=> Nitrous oxide [periplasm] | several | - | - | -
Sodium transport via diffusion (extracellular to periplasm) | Sodium [extracellular space] <=> Sodium [periplasm] | several | - | WP_048878476.1 or WP_073211349.1 | -
Ammonia transport via diffusion (extracellular to periplasm) | Ammonium [extracellular space] <=> Ammonium [periplasm] | several | - | WP_048878476.1 or WP_073211349.1 (can also be spontaneous) | -
Nickel transport via diffusion (extracellular to periplasm) | Nickel [extracellular space] <=> Nickel [periplasm] | several | - | WP_048878476.1 or WP_073211349.1 | -
Nitrite transport via diffusion (extracellular to periplasm) | Nitrite [extracellular space] <=> Nitrite [periplasm] | several | - | WP_048878476.1 or WP_073211349.1 | -
Nitrate transport via diffusion (extracellular to periplasm) | Nitrate [extracellular space] <=> Nitrate [periplasm] | several | - | WP_048878476.1 or WP_073211349.1 | -
Oxaloacetate transport via diffusion extracellular to periplasm | Oxaloacetate [extracellular space] <=> Oxaloacetate [periplasm] | several | 5.3.2.2 | WP_048877616.1 | -
Octanoate transport via diffusion (extracellular to periplasm) | Octanoate (n-C8:0) [extracellular space] <=> Octanoate (n-C8:0) [periplasm] | several | - | - | -
L-phenylalanine transport via diffusion (extracellular to periplasm) | L-Phenylalanine [extracellular space] <=> L-Phenylalanine [periplasm] | several | - | - | -
Phosphate transport via diffusion (extracellular to periplasm) | Phosphate [extracellular space] <=> Phosphate [periplasm] | several | - | WP_048878476.1 or WP_073211349.1 | -
Propionate transport via diffusion | Propionate (n-C3:0) [extracellular space] <=> Propionate (n-C3:0) [periplasm] | several | - | WP_048878476.1 or WP_073211349.1 | -
L-Prolinylglycine transport via diffusion (extracellular to periplasm) | L-Prolinylglycine [extracellular space] <=> L-Prolinylglycine [periplasm] | several | - | - | -
Putrescine transport via diffusion (extracellular to periplasm) | Putrescine [extracellular space] <=> Putrescine [periplasm] | several | - | - | -
Pyruvate transport via diffusion (extracellular to periplasm) | Pyruvate [extracellular space] <=> Pyruvate [periplasm] | several | - | WP_048878476.1 or WP_073211349.1 | -
Raffinose transport transport via diffusion extracellular to periplasm | Raffinose [extracellular space] <=> Raffinose [periplasm] | several | - | WP_048877526.1 or WP_048877616.1 | -
Ribose transport via diffusion (extracellular to periplasm) | D-Ribose [extracellular space] <=> D-Ribose [periplasm] | several | - | - | -
Sulfite transport via diffusion (extracellular to periplasm) | Sulfite [extracellular space] <=> Sulfite [periplasm] | several | - | WP_048878476.1 or WP_073211349.1 | -
Sulfate transport via diffusion (extracellular to periplasm) | Sulfate [extracellular space] <=> Sulfate [periplasm] | several | - | WP_048878476.1 or WP_073211349.1 | -
Spermidine transport via diffusion (extracellular to periplasm) | Spermidine [extracellular space] <=> Spermidine [periplasm] | several | - | - | -
D-tartrate transport via diffusion (extracellular to periplasm) | D-tartrate [extracellular space] <=> D-tartrate [periplasm] | several | - | - | -
Tetrathionate transport via diffusion extracellular to periplasm | Tetrathionate [extracellular space] <=> Tetrathionate [periplasm] | several | - | WP_048877616.1 | -
Thiosulfate transport via diffusion (extracellular to periplasm) | Thiosulfate [extracellular space] <=> Thiosulfate [periplasm] | several | - | WP_048878476.1 or WP_073211349.1 | -
L-valine transport via diffusion (extracellular to periplasm) | L-Valine [extracellular space] <=> L-Valine [periplasm] | several | - | WP_048878476.1 or WP_073211349.1 | -
D-xylose transport via diffusion (extracellular to periplasm) | D-Xylose [extracellular space] <=> D-Xylose [periplasm] | several | - | - | -
L-xylulose transport via diffusion (extracellular to periplasm) | L-Xylulose [extracellular space] <=> L-Xylulose [periplasm] | several | - | - | -
Zinc (Zn+2) transport via diffusion (extracellular to periplasm) | Zinc [extracellular space] <=> Zinc [periplasm] | several | - | WP_048878476.1 or WP_073211349.1 | -

Genes: WP_048877616.1, WP_048877526.1, WP_048878476.1, WP_073211349.1, WP_048880192.1, WP_082075773.1